L-threonine biosynthesis in Abrus precatorius

Class: Amino-acid biosynthesis. Proteins placed by automatic annotation (unreviewed entries).

Sub-pathway: L-threonine from L-aspartate
Step 1 of 5: aspartate kinase (EC 2.7.2.4). Genes: LOC113861905 (A0A8B8L5X1), LOC113867259 (A0A8B8LPF0)
  L-aspartate + ATP = 4-phospho-L-aspartate + ADP [RHEA:23776]
Step 1 of 5: aspartate kinase (EC 2.7.2.4); homoserine dehydrogenase (EC 1.1.1.3). Genes: LOC113849607 (A0A8B8JVG7), LOC113856677 (A0A8B8KKV0)
  L-aspartate + ATP = 4-phospho-L-aspartate + ADP [RHEA:23776]
  L-homoserine + NADP(+) = L-aspartate 4-semialdehyde + NADPH + H(+) [RHEA:15761]
Step 2 of 5: aspartate-semialdehyde dehydrogenase (EC 1.2.1.11). Genes: LOC113853988 (A0A8B8KBK2)
  L-aspartate 4-semialdehyde + phosphate + NADP(+) = 4-phospho-L-aspartate + NADPH + H(+) [RHEA:24284]
Step 3 of 5: homoserine dehydrogenase (EC 1.1.1.3). Genes: LOC113857060 (A0A8B8KPB0)
  L-homoserine + NADP(+) = L-aspartate 4-semialdehyde + NADPH + H(+) [RHEA:15761]
Step 4 of 5: homoserine kinase (EC 2.7.1.39). Genes: LOC113846995 (A0A8B8JK27)
  L-homoserine + ATP = O-phospho-L-homoserine + ADP + H(+) [RHEA:13985]
Step 5 of 5: threonine synthase (EC 4.2.3.1). Genes: LOC113847243 (A0A8B8JKM7), LOC113855022 (A0A8B8KEL5)
  O-phospho-L-homoserine + H2O = L-threonine + phosphate [RHEA:10840]

Not placed at a step:
Other members. Genes: LOC113849607 (A0A8B8JVJ4)
